Organism: Setaria italica
Source: MapMan bin assignment (PLAZA 5.0)

Pattern-triggered immunity (PTI) network (23):
Seita.1G171700 Seita.1G206600 Seita.1G368600 Seita.2G176500 Seita.2G269700 Seita.2G298100 Seita.2G377800 Seita.2G424900 Seita.2G444400 Seita.3G065800 Seita.3G266900 Seita.5G444600 Seita.6G045800 Seita.6G227400 Seita.7G077300 Seita.7G122300 Seita.7G239900 Seita.9G032500 Seita.9G239400 Seita.9G339200 Seita.9G453100 Seita.9G550700 Seita.9G551300

Effector-triggered immunity (ETI) network (13):
Seita.3G369800, Seita.2G022200, Seita.1G182100, Seita.3G032000, Seita.7G067100, Seita.9G340200, Seita.6G219800, Seita.3G032200, Seita.9G519100, Seita.9G012000, Seita.3G032100, Seita.2G196200, Seita.8G065100

Defense mechanisms (64):
Seita.9G344200, Seita.5G365500, Seita.7G110800, Seita.7G034100, Seita.1G242100, Seita.9G433500, Seita.5G354000, Seita.7G170800, Seita.2G359200, Seita.1G133800, Seita.9G340700, Seita.1G141400, Seita.1G337800, Seita.9G517400, Seita.5G038900, Seita.8G229200, Seita.5G020800, Seita.9G424200, Seita.9G340600, Seita.3G071700, Seita.5G020900, Seita.1G242200, Seita.3G071500, Seita.9G424100, Seita.3G340800,
Seita.3G337400, Seita.2G357900, Seita.1G203300, Seita.1G337700, Seita.2G438700, Seita.5G091900, Seita.9G553900, Seita.3G071300, Seita.3G206900, Seita.1G338000, Seita.6G125000, Seita.5G353800, Seita.3G071200, Seita.2G254500, Seita.3G071600, Seita.3G195500, Seita.9G030200, Seita.3G282000, Seita.2G260500, Seita.1G071000, Seita.5G020700, Seita.7G170700, Seita.4G118000, Seita.3G071400, Seita.5G137400,
Seita.8G073700, Seita.8G229000, Seita.2G359400, Seita.7G170900, Seita.1G198000, Seita.1G071200, Seita.7G034600, Seita.3G337700, Seita.3G195300, Seita.6G027200, Seita.1G065600, Seita.2G095500, Seita.6G205700, Seita.9G300600

MapMan bin: External stimuli response > pathogen
Identifier: 26.9
Parent bin: External stimuli response
Child terms with annotated genes: External stimuli response > pathogen > pattern-triggered immunity (PTI) network (23); External stimuli response > pathogen > effector-triggered immunity (ETI) network (13); External stimuli response > pathogen > defense mechanisms (64)
